Folate Metabolism in Alkalispirochaeta odontotermitis JC202
Subsystem of EMBL GEMs Alkalispirochaeta odontotermitis JC202, a genome-scale metabolic model of Alkalispirochaeta odontotermitis JC202. It holds 9 reactions and 6 genes.
The model file names no subsystems; reactions are grouped by the subsystem or pathway that their identifiers have in BiGG, VMH, KEGG or MetaCyc, so a group may be only a fragment of its pathway.

1. Glycolaldehyde dehydrogenase, EC 1.2.1.21
   Glycolaldehyde + H2O + NAD+ => Glycolate + 2 H+ + NADH  (cytosol)

2. Glycine Cleavage System, EC 2.1.2.10
   Glycine + NAD+ + 5,6,7,8-Tetrahydrofolate => CO2 + 5,10-Methylenetetrahydrofolate + NADH + Ammonium  (cytosol)
   Genes: WP_037561241.1

3. Methylenetetrahydrofolate dehydrogenase (NADP), EC 1.5.1.5
   5,10-Methylenetetrahydrofolate + NADP+ <=> 5,10-Methenyltetrahydrofolate + NADPH  (cytosol)
   Genes: WP_037563054.1

4. Methenyltetrahydrofolate cyclohydrolase, EC 3.5.4.9
   H2O + 5,10-Methenyltetrahydrofolate <=> 10-Formyltetrahydrofolate + H+  (cytosol)
   Genes: WP_037563054.1

5. 5,10-methylenetetrahydrofolate reductase (NADH), EC 1.5.1.20
   2 H+ + 5,10-Methylenetetrahydrofolate + NADH => 5-Methyltetrahydrofolate + NAD+  (cytosol)
   Genes: WP_052079863.1

6. 5,10-methylenetetrahydrofolate reductase (NADH), EC 1.5.1.20
   H+ + 5,10-Methylenetetrahydrofolate + NADH => 5-Methyltetrahydrofolate + NAD+  (cytosol)
   Genes: WP_052079863.1

7. 5 10 methylenetetrahydrofolatereductase  NADPH, EC 1.5.1.20
   2 H+ + 5,10-Methylenetetrahydrofolate + NADPH => 5-Methyltetrahydrofolate + NADP+  (cytosol)
   Genes: WP_037563746.1

8. 2-amino-4-hydroxy-6-hydroxymethyldihydropteridine diphosphokinase
   ATP + 2 Amino 4 hydroxy 6 hydroxymethyl 7 8 dihydropteridine => AMP + H+ + 2 Amino 4 hydroxy 6 hydroxymethyl 7 8 dihydropteridine diphosphate  (cytosol)
   Genes: WP_037562884.1

9. Dihydropteroate synthase, EC 2.5.1.15
   4-Aminobenzoate + 2 Amino 4 hydroxy 6 hydroxymethyl 7 8 dihydropteridine diphosphate => Dihydropteroate + Diphosphate  (cytosol)
   Genes: WP_077067516.1

Genes: WP_077067516.1, WP_037561241.1, WP_037562884.1, WP_037563054.1, WP_052079863.1, WP_037563746.1